# Glycerolipid metabolism - Thauera humireducens Piv1
KEGG pathway thau00561
Organism: Thauera humireducens Piv1 (Prokaryotes > Bacteria > Betaproteobacteria > Thauera)
Genes are placed on KEGG's reference pathway by orthology. The organism may not use every step.
Class: Metabolism > Lipid metabolism

Reactions:
- 1-Acyl-sn-glycerol 3-phosphate => Phosphatidate. Phosphatidate + CoA <=> 1-Acyl-sn-glycerol 3-phosphate + Acyl-CoA (R02241, EC 2.3.1.51). Catalysed by 1-acyl-sn-glycerol-3-phosphate acyltransferase: C4PIVTH_0529, C4PIVTH_0627.
- Acyl phosphate + sn-Glycerol 3-phosphate => 1-Acyl-sn-glycerol 3-phosphate. Acyl phosphate + sn-Glycerol 3-phosphate <=> 1-Acyl-sn-glycerol 3-phosphate + Orthophosphate (R12241, EC 2.3.1.275). Catalysed by acyl phosphate:glycerol-3-phosphate acyltransferase: plsY (C4PIVTH_2211).
- 1,2-Diacyl-sn-glycerol => Phosphatidate. ATP + 1,2-Diacyl-sn-glycerol <=> ADP + Phosphatidate (R02240, EC 2.7.1.107). Catalysed by diacylglycerol kinase (ATP): dgkA (C4PIVTH_2995).
- 1,2-Diacyl-sn-glycerol => 1,2-Diacyl-3-alpha-D-glucosyl-sn-glycerol. UDP-glucose + 1,2-Diacyl-sn-glycerol <=> UDP + 1,2-Diacyl-3-alpha-D-glucosyl-sn-glycerol (R10850, EC 2.4.1.337). Catalysed by 1,2-diacylglycerol 3-alpha-glucosyltransferase: C4PIVTH_2824.
- D-Glycerate => 2-Phospho-D-glycerate. D-Glycerate + ATP <=> 2-Phospho-D-glycerate + ADP (R08572, EC 2.7.1.165). Catalysed by glycerate 2-kinase: garK (C4PIVTH_1349); glycerate 2-kinase: ttuD (C4PIVTH_4216).
- Acyl-[acyl-carrier protein] => Acyl phosphate. Acyl-[acyl-carrier protein] + Orthophosphate <=> Acyl phosphate + Acyl-carrier protein (R12240, EC 2.3.1.274). Catalysed by phosphate acyltransferase: plsX (C4PIVTH_3964).
